EMBL GEMs Acidithiobacillus ferrooxidans ATCC 23270: Histidine metabolism
Organism: Acidithiobacillus ferrooxidans ATCC 23270
10 reactions and 10 genes.
The model file names no subsystems; reactions are grouped by the subsystem or pathway that their identifiers have in BiGG, VMH, KEGG or MetaCyc, so a group may be only a fragment of its pathway.

- ATP + Alpha-D-Ribose 5-phosphate <=> AMP + H+ + 5-Phospho-alpha-D-ribose 1-diphosphate in the cytosol. Phosphoribosylpyrophosphate synthetase (EC 2.7.6.1), encoded by AFE_RS12705.
- ATP + 5-Phospho-alpha-D-ribose 1-diphosphate => Diphosphate + 1-(5-Phosphoribosyl)-ATP in the cytosol. ATP phosphoribosyltransferase (EC 2.4.2.17), encoded by hisG.
- H2O + 1-(5-Phosphoribosyl)-ATP => H+ + Diphosphate + 1-(5-Phosphoribosyl)-AMP in the cytosol. Phosphoribosyl-ATP pyrophosphatase (EC 3.6.1.31), encoded by hisIE.
- H2O + 1-(5-Phosphoribosyl)-AMP => 1-(5-Phosphoribosyl)-5-[(5-phosphoribosylamino)methylideneamino]imidazole-4-carboxamide in the cytosol. Phosphoribosyl-AMP cyclohydrolase (EC 3.5.4.19), encoded by hisIE.
- 1-(5-Phosphoribosyl)-5-[(5-phosphoribosylamino)methylideneamino]imidazole-4-carboxamide <=> 5-[(5-phospho-1-deoxyribulos-1-ylamino)methylideneamino]-1-(5-phosphoribosyl)imidazole-4-carboxamide in the cytosol. 1-(5-phosphoribosyl)-5-[(5-phosphoribosylamino)methylideneamino)imidazole-4-carboxamide isomerase (EC 5.3.1.16), encoded by hisA.
- L-Glutamine + 5-[(5-phospho-1-deoxyribulos-1-ylamino)methylideneamino]-1-(5-phosphoribosyl)imidazole-4-carboxamide => 5-Amino-1-(5-Phospho-D-ribosyl)imidazole-4-carboxamide + D-erythro-1-(Imidazol-4-yl)glycerol 3-phosphate + L-Glutamate + H+ in the cytosol. Imidazole-glycerol-3-phosphate synthase (EC 4.1.3.-), encoded by hisH and WP_012537568.1.
- D-erythro-1-(Imidazol-4-yl)glycerol 3-phosphate => H2O + 3-(Imidazol-4-yl)-2-oxopropyl phosphate in the cytosol. Imidazoleglycerol-phosphate dehydratase (EC 4.2.1.19), encoded by hisB.
- L-Glutamate + 3-(Imidazol-4-yl)-2-oxopropyl phosphate => 2-Oxoglutarate + L-Histidinol phosphate in the cytosol. Histidinol-phosphate transaminase (EC 2.6.1.9), encoded by hisC.
- H2O + L-Histidinol phosphate => L-Histidinol + Phosphate in the cytosol. Histidinol-phosphatase (EC 3.1.3.15), encoded by gmhB.
- H2O + L-Histidinol + 2 NAD+ => 3 H+ + L-Histidine + 2 NADH in the cytosol. Histidinol dehydrogenase (EC 1.1.1.23), encoded by hisD.